Phosphatidylethanolamine biosynthesis in Tenacibaculum jejuense

Class: Phospholipid metabolism. Proteins placed by automatic annotation (unreviewed entries).

Sub-pathway: phosphatidylethanolamine from CDP-diacylglycerol
Step 2 of 2: phosphatidylserine decarboxylase (EC 4.1.1.65). Genes: psd (TJEJU_1178, A0A238U7D9)
  a 1,2-diacyl-sn-glycero-3-phospho-L-serine + H(+) = a 1,2-diacyl-sn-glycero-3-phosphoethanolamine + CO2 [RHEA:20828]
